# Nucleotide metabolism > pyrimidines > salvage pathway > uridine/cytidine kinase (UCK)

Organism: Aquilegia oxysepala
Source: MapMan bin assignment (PLAZA 5.0)

Genes assigned to this bin (3):
- Aqoxy4G02309
- Aqoxy5G03713
- Aqoxy7G00121

Identifier: 6.2.2.1
Parent bin: Nucleotide metabolism > pyrimidines > salvage pathway
